Organism: Solanum lycopersicum
Source: MapMan bin assignment (MapMan store resource 539)

Genes assigned to this bin (1):
- LOC101262697 ((6-4)DNA photolyase)

MapMan bin: DNA damage response > photoreactivation > 6-4-type photolyase (UVR3)
Identifier: 14.9.1
Parent bin: DNA damage response > photoreactivation
